# Phosphonate and phosphinate metabolism - Sorangium cellulosum So0157-2
KEGG pathway scu00440
Organism: Sorangium cellulosum So0157-2 (Prokaryotes > Bacteria > Myxococcota > Sorangium)
The steps and any description are KEGG's general ones. This genome's genes are matched to them by orthology.
Class: Metabolism > Metabolism of other amino acids

[Reactions]
  Phosphoenolpyruvate <=> 3-Phosphonopyruvate (R00661, EC 5.4.2.9). Catalysed by phosphoenolpyruvate phosphomutase: SCE1572_42550.
  Phosphonoacetaldehyde => Phosphonoacetate. Phosphonoacetaldehyde + NAD+ + H2O <=> Phosphonoacetate + NADH + H+ (R04251, EC 1.2.1.-). Catalysed by phosphonoacetaldehyde dehydrogenase: SCE1572_15270.
  Phosphonoacetate => Acetate. Phosphonoacetate + H2O <=> Acetate + Orthophosphate (R00318, EC 3.11.1.2). Catalysed by phosphonoacetate hydrolase: SCE1572_15275.
  2-Aminoethylphosphonate => Phosphonoacetaldehyde. 2-Aminoethylphosphonate + Pyruvate <=> Phosphonoacetaldehyde + L-Alanine (R04152, EC 2.6.1.37). Catalysed by 2-aminoethylphosphonate-pyruvate transaminase: SCE1572_28555.
